Glutamate metabolism in Thalassospira profundimaris WP0211
Subsystem of EMBL GEMs Thalassospira profundimaris WP0211, a genome-scale metabolic model of Thalassospira profundimaris WP0211. It holds 5 reactions and 11 genes.
The model file names no subsystems; reactions are grouped by the subsystem or pathway that their identifiers have in BiGG, VMH, KEGG or MetaCyc, so a group may be only a fragment of its pathway.

1. Glutamine synthetase (GLNS), EC 6.3.1.2
   ATP + L-Glutamate + Ammonium -> ADP + L-Glutamine + H+ + Phosphate  (cytosol)
   Genes: WP_008890688.1 or WP_008891847.1 or WP_008892010.1

2. Glutaminase (GLUN), EC 6.3.5.5
   L-Glutamine + H2O -> L-Glutamate + Ammonium  (cytosol)
   Genes: WP_008890974.1

3. Glutamate dehydrogenase  NAD (GLUDxi), EC 1.4.1.4
   L-Glutamate + H2O + NAD+ -> 2-Oxoglutarate + H+ + NADH + Ammonium  (cytosol)
   Genes: WP_008890586.1 or WP_040822218.1

4. Glutamate dehydrogenase (NADP) (GLUDy), EC 1.4.1.4
   L-Glutamate + H2O + NADP+ <-> 2-Oxoglutarate + H+ + NADPH + Ammonium  (cytosol)
   Genes: WP_008890586.1

5. Glutamate synthase (NADPH) (GLUSy), EC 1.4.1.13
   2-Oxoglutarate + L-Glutamine + H+ + NADPH -> 2 L-Glutamate + NADP+  (cytosol)
   Genes: (WP_008888354.1 and WP_008888355.1) or (WP_008888354.1 and WP_008890798.1) or (WP_008890133.1 and WP_008892011.1)